Methanogenesis from trimethylamine in Methanococcoides burtonii DSM 6242

Class: One-carbon metabolism. Proteins placed by automatic annotation (unreviewed entries).

Member: [trimethylamine--corrinoid protein] Co-methyltransferase (EC 2.1.1.250). Genes: mttB (Mbur_2313, Q12TQ7)
  Co(I)-[trimethylamine-specific corrinoid protein] + trimethylamine + H(+) = methyl-Co(III)-[trimethylamine-specific corrinoid protein] + dimethylamine [RHEA:39287]
